Methylglyoxal degradation in Thiohalorhabdus denitrificans

Class: Secondary metabolite metabolism. Proteins placed by automatic annotation (unreviewed entries).

Sub-pathway: (R)-lactate from methylglyoxal
Step 2 of 2: hydroxyacylglutathione hydrolase (EC 3.1.2.6). Genes: gloB (SAMN05661077_2606, A0A0P9CUP7)
  an S-(2-hydroxyacyl)glutathione + H2O = a 2-hydroxy carboxylate + glutathione + H(+) [RHEA:21864]
